Organism: Sinanaerobacter chloroacetimidivorans. Proteins placed by automatic annotation (unreviewed entries).

Sub-pathway: alpha-ribazole from 5,6-dimethylbenzimidazole
Step 1 of 2: nicotinate-nucleotide--dimethylbenzimidazole phosphoribosyltransferase (EC 2.4.2.21). Genes: cobT (KCX82_05650, A0A8J7W1B9)
  5,6-dimethylbenzimidazole + nicotinate beta-D-ribonucleotide = alpha-ribazole 5'-phosphate + nicotinate + H(+) [RHEA:11196]

Pathway: alpha-ribazole biosynthesis (nucleoside biosynthesis) in Sinanaerobacter chloroacetimidivorans.
